A KEGG organism pathway
Organism: Halioglobus maricola (Prokaryotes > Bacteria > other Gammaproteobacteria > Halioglobus)
Projected from a reference pathway through KEGG orthologs, so not all of it need apply to this organism.

[Genes]
- EY643_08340: type III PLP-dependent enzyme [K01581; EC 4.1.1.17]
- petA (EY643_04515): ubiquinol-cytochrome c reductase iron-sulfur subunit [K00411; EC 7.1.1.8]

The pathway described above: Efferocytosis - Halioglobus maricola
KEGG pathway halc04148
Class: Cellular Processes > Transport and catabolism
